AGORA2 Acinetobacter haemolyticus ATCC 19194: Histidine metabolism
Organism: Acinetobacter haemolyticus ATCC 19194
18 reactions and 32 genes.

1. ATP phosphoribosyltransferase (ATPPRT), EC 2.4.2.17
   ATP + 5-Phospho-alpha-D-ribose 1-diphosphate => Diphosphate + 1-(5-Phosphoribosyl)-ATP  (cytosol)
   Genes: 707232.3.2383_1.peg or 707232.3.2885_2.peg

2. phosphoribosyl-ATP pyrophosphatase (PRATPP), EC 3.6.1.31
   H2O + 1-(5-Phosphoribosyl)-ATP => H+ + Diphosphate + 1-(5-Phosphoribosyl)-AMP  (cytosol)
   Genes: 707232.3.2097_5_4.peg

3. phosphoribosyl-AMP cyclohydrolase (PRAMPC), EC 3.5.4.19
   H2O + 1-(5-Phosphoribosyl)-AMP => 1-(5-Phosphoribosyl)-5-[(5-phosphoribosylamino)methylideneamino]imidazole-4-carboxamide  (cytosol)
   Genes: 707232.3.2097_5_4.peg

4. 1-(5-phosphoribosyl)-5-[(5-phosphoribosylamino)methylideneamino)imidazole-4-carboxamide isomerase (PRMICI), EC 5.3.1.16
   1-(5-Phosphoribosyl)-5-[(5-phosphoribosylamino)methylideneamino]imidazole-4-carboxamide <=> 5-[(5-phospho-1-deoxyribulos-1-ylamino)methylideneamino]-1-(5-phosphoribosyl)imidazole-4-carboxamide  (cytosol)
   Genes: 707232.3.1612_6.peg

5. Imidazole-glycerol-3-phosphate synthase (IG3PS), EC 2.4.2.-
   L-glutamine + 5-[(5-phospho-1-deoxyribulos-1-ylamino)methylideneamino]-1-(5-phosphoribosyl)imidazole-4-carboxamide => 5-Amino-1-(5-Phospho-D-ribosyl)imidazole-4-carboxamide + D-erythro-1-(Imidazol-4-yl)glycerol 3-phosphate + L-glutamate + H+  (cytosol)
   Genes: 707232.3.1610_7.peg

6. imidazoleglycerol-phosphate dehydratase (IGPDH), EC 4.2.1.19
   D-erythro-1-(Imidazol-4-yl)glycerol 3-phosphate => H2O + 3-(Imidazol-4-yl)-2-oxopropyl phosphate  (cytosol)
   Genes: 707232.3.1609_8.peg

7. Histidinol-phosphate aminotransferase (EC 2.6.1.9) (HSTPTr)
   2-Oxoglutarate + L-Histidinol phosphate <=> L-glutamate + 3-(Imidazol-4-yl)-2-oxopropyl phosphate  (cytosol)
   Genes: 707232.3.2387_9.peg

8. histidinol dehydrogenase (HISTD), EC 1.1.1.23
   H2O + L-Histidinol + 2 NAD+ => 3 H+ + L-histidine + 2 NADH  (cytosol)
   Genes: 707232.3.2386_15.peg

9. Histidase (HISD), EC 4.3.1.3
   L-histidine => Ammonium + Urocanate  (cytosol)
   Genes: HMPREF0015_RS10200 or WP_004639564.1

10. Urocanase (URCN), EC 4.2.1.49
   H2O + Urocanate => 4-Imidazolone-5-propanoate  (cytosol)
   Genes: HMPREF0015_RS10205 or WP_026057265.1

11. Imidazolonepropionase (IZPN), EC 3.5.2.7
   4-Imidazolone-5-propanoate + H2O => N-Formimidoyl-L-glutamate + H+  (cytosol)
   Genes: WP_042874347.1 or HMPREF0015_RS10195

12. formimidoylglutamase (FGLU), EC 3.5.3.8
   N-Formimidoyl-L-glutamate + H2O + H+ => Formamide + L-glutamate  (cytosol)
   Genes: HMPREF0015_RS10190 or HMPREF0015_RS06555

13. Histidine Decarboxylase (HISDC), EC 4.1.1.22, 4.1.1.28
   H+ + L-histidine => CO2 + Histamine  (cytosol)
   Genes: (WP_004639823.1 or HMPREF0015_RS10865) or (WP_004637281.1 or HMPREF0015_RS00865)

14. L-histidinol:NAD+ oxidoreductase (HISTDOX)
   L-Histidinol + NAD+ <=> H+ + L-Histidinal + NADH  (cytosol)
   Genes: (WP_004638002.1 or HMPREF0015_RS04210) or (WP_004638002.1 or HMPREF0015_RS04210)

15. L-histidinal:NAD+ oxidoreductase (HISTLOX)
   H2O + L-Histidinal + NAD+ => 2 H+ + L-histidine + NADH  (cytosol)
   Genes: (WP_004638002.1 or HMPREF0015_RS04210) or (HMPREF0015_RS04210 or WP_004638002.1)

16. Imidazole Acetaldeyde Dehydrogenase (IMACTD), EC 1.2.1.3
   H2O + imidazole-4-acetaldehyde + NAD+ => 2 H+ + imidazol-4-ylacetate + NADH  (cytosol)
   Genes: HMPREF0015_RS05420 or HMPREF0015_RS10030 or WP_042874197.1 or WP_004639788.1 or WP_004637296.1 or HMPREF0015_RS10035 or HMPREF0015_RS10775 or HMPREF0015_RS12650

17. iad[c] amidohydrolase (INHINDH), EC 3.5.1.4
   H2O + Indole-3-acetamide => indole-3-acetate + Ammonium  (cytosol)
   Genes: HMPREF0015_RS10580

18. N-Formyl-L-aspartate amidohydrolase (NFASPAH)
   H2O + N-Formyl-L-aspartate <=> L-aspartate + Formate  (cytosol)
   Genes: HMPREF0015_RS00720

Genes: 707232.3.2383_1.peg, 707232.3.2885_2.peg, HMPREF0015_RS10190, HMPREF0015_RS06555, HMPREF0015_RS10200, WP_004639564.1, WP_004639823.1, HMPREF0015_RS10865, WP_004637281.1, HMPREF0015_RS00865, 707232.3.2386_15.peg, WP_004638002.1, HMPREF0015_RS04210, 707232.3.2387_9.peg, 707232.3.1610_7.peg, 707232.3.1609_8.peg, HMPREF0015_RS05420, HMPREF0015_RS10030, WP_042874197.1, WP_004639788.1, WP_004637296.1, HMPREF0015_RS10035, HMPREF0015_RS10775, HMPREF0015_RS12650, HMPREF0015_RS10580, WP_042874347.1, HMPREF0015_RS10195, HMPREF0015_RS00720, 707232.3.2097_5_4.peg, 707232.3.1612_6.peg, HMPREF0015_RS10205, WP_026057265.1